Organism: Alkalibacterium olivapovliticus. Proteins placed by automatic annotation (unreviewed entries).

Sub-pathway: carbamoyl phosphate from L-arginine
Step 1 of 2: arginine deiminase (EC 3.5.3.6). Genes: arcA (CLV38_10529, A0A2T0W965)
  L-arginine + H2O = L-citrulline + NH4(+) [RHEA:19597]

Pathway: L-arginine degradation via ADI pathway (amino-acid degradation) in Alkalibacterium olivapovliticus.
